Vitamins and Cofactor Biosynthesis in Psychroflexus tropicus DSM 15496
Subsystem of EMBL GEMs Psychroflexus tropicus DSM 15496, a genome-scale metabolic model of Psychroflexus tropicus DSM 15496. It holds 6 reactions and 4 genes.
The model file names no subsystems; reactions are grouped by the subsystem or pathway that their identifiers have in BiGG, VMH, KEGG or MetaCyc, so a group may be only a fragment of its pathway.

reaction | equation | compartment | EC | gene rule | PMID
ACPS: Acyl Carrier Protein Synthase | CoA + H2O => 2 H+ + Pantetheine 4'-phosphate + Adenosine 3',5'-bisphosphate | cytosol | 3.6.1.- | WP_019038581.1 | -
HMPK2: Hydroxymethylpyrimidine kinase (CTP) | 4-Amino-5-hydroxymethyl-2-methylpyrimidine + CTP => 4-Amino-2-methyl-5-phosphomethylpyrimidine + CDP + H+ | cytosol | - | WP_019039067.1 | -
HMPK3: Hydroxymethylpyrimidine kinase (UTP) | 4-Amino-5-hydroxymethyl-2-methylpyrimidine + UTP => 4-Amino-2-methyl-5-phosphomethylpyrimidine + H+ + UDP | cytosol | - | WP_019039067.1 | -
HMPK4: Hydroxymethylpyrimidine kinase (GTP) | 4-Amino-5-hydroxymethyl-2-methylpyrimidine + GTP => 4-Amino-2-methyl-5-phosphomethylpyrimidine + GDP + H+ | cytosol | - | WP_019039067.1 | -
PPNCL: Phosphopantothenate-cysteine ligase | D-4'-Phosphopantothenate + CTP + L-Cysteine => N-((R)-4-Phosphopantothenoyl)-L-cysteine + CDP + H+ + Phosphate | cytosol | 6.3.2.5 | WP_019038016.1 | -
PPPGO4: Protoporphyrinogen oxidase (anaerobic, FAD) | 3 FAD + Protoporphyrinogen IX => 3 FADH2 + Protoporphyrin | cytosol | - | WP_019038613.1 | -